Organism: Corynebacterium silvaticum. Proteins placed by automatic annotation (unreviewed entries).

Sub-pathway: (S)-lactate from pyruvate
Step 1 of 1: L-lactate dehydrogenase (EC 1.1.1.27). Genes: ldh (CBE74_11325, A0A7Y4LHX4)
  (S)-lactate + NAD(+) = pyruvate + NADH + H(+) [RHEA:23444]

Pathway: pyruvate fermentation to lactate (fermentation) in Corynebacterium silvaticum.
